A KEGG organism pathway
Organism: Streptomyces rochei (Prokaryotes > Bacteria > Actinomycetota > Streptomyces)
Genes are placed on KEGG's reference pathway by orthology. The organism may not use every step.

[Reaction sequence 1]
(1) L-Glutamate => L-Glutamyl-tRNA(Glu). tRNA(Glu) + L-Glutamate + ATP <=> L-Glutamyl-tRNA(Glu) + Diphosphate + AMP (R05578, EC 6.1.1.17). Catalysed by glutamyl-tRNA synthetase: SRO_2276.
(2) L-Glutamyl-tRNA(Glu) => (S)-4-Amino-5-oxopentanoate. L-Glutamyl-tRNA(Glu) + NADPH + H+ <=> (S)-4-Amino-5-oxopentanoate + tRNA(Glu) + NADP+ (R04109, EC 1.2.1.70). Catalysed by glutamyl-tRNA reductase: SRO_3257.
(3) (S)-4-Amino-5-oxopentanoate => 5-Aminolevulinate. 5-Aminolevulinate <=> (S)-4-Amino-5-oxopentanoate (R02272, EC 5.4.3.8). Catalysed by glutamate-1-semialdehyde 2,1-aminomutase: SRO_3200, SRO_0337, SRO_6774.
(4) 5-Aminolevulinate => Porphobilinogen. 2 5-Aminolevulinate <=> Porphobilinogen + 2 H2O (R00036, EC 4.2.1.24). Catalysed by porphobilinogen synthase: SRO_3247.
(5) Porphobilinogen => Hydroxymethylbilane. 4 Porphobilinogen + H2O <=> Hydroxymethylbilane + 4 Ammonia (R00084, EC 2.5.1.61). Catalysed by hydroxymethylbilane synthase: SRO_3256, SRO_6752.
(6) Hydroxymethylbilane => Uroporphyrinogen III. Hydroxymethylbilane <=> Uroporphyrinogen III + H2O (R03165, EC 4.2.1.75). Catalysed by uroporphyrinogen III methyltransferase / synthase: SRO_3255.
(7) Uroporphyrinogen III => Coproporphyrinogen III. Uroporphyrinogen III <=> Coproporphyrinogen III + 4 CO2 (R03197, EC 4.1.1.37). Catalysed by uroporphyrinogen decarboxylase: SRO_1771.
(8) Coproporphyrinogen III => Protoporphyrinogen IX. Coproporphyrinogen III + 2 S-Adenosyl-L-methionine <=> Protoporphyrinogen IX + 2 CO2 + 2 L-Methionine + 2 5'-Deoxyadenosine (R06895, EC 1.3.98.3). Catalysed by oxygen-independent coproporphyrinogen III oxidase: SRO_7045.
(9) Protoporphyrinogen IX => Protoporphyrin. Protoporphyrinogen IX + 3 Oxygen <=> Protoporphyrin + 3 Hydrogen peroxide (R03222, EC 1.3.3.4). Catalysed by protoporphyrinogen/coproporphyrinogen III oxidase: SRO_0828, SRO_1768, SRO_0482.
(10) Protoporphyrin => Heme. Protoporphyrin + Fe2+ <=> Heme + 2 H+ (R00310, EC 4.98.1.1). Catalysed by protoporphyrin/coproporphyrin ferrochelatase: SRO_1974.

[Reaction sequence 2]
(1) Cob(II)yrinate a,c diamide => Adenosyl cobyrinate a,c diamide. 2 ATP + 2 Cob(II)yrinate a,c diamide + [Reduced NADPH---hemoprotein reductase] <=> 2 Triphosphate + 2 Adenosyl cobyrinate a,c diamide + [Oxidized NADPH---hemoprotein reductase] (R12184, EC 2.5.1.17). Catalysed by cob(I)alamin adenosyltransferase: SRO_2456; cob(I)alamin adenosyltransferase: SRO_5612.
(2) Adenosyl cobyrinate a,c diamide => Adenosyl cobyrinate hexaamide. Adenosyl cobyrinate a,c diamide + 4 L-Glutamine + 4 ATP + 4 H2O <=> Adenosyl cobyrinate hexaamide + 4 L-Glutamate + 4 Orthophosphate + 4 ADP (R05225, EC 6.3.5.10). Catalysed by adenosylcobyric acid synthase: SRO_5615.
(3) Adenosyl cobyrinate hexaamide => Adenosyl cobinamide. ATP + Adenosyl cobyrinate hexaamide + (R)-1-Aminopropan-2-ol <=> ADP + Orthophosphate + Adenosyl cobinamide (R07302, EC 6.3.1.10). Catalysed by adenosylcobinamide-phosphate synthase: SRO_5616.
(4) Adenosyl cobinamide => Adenosyl cobinamide phosphate. Adenosyl cobinamide + ATP <=> Adenosyl cobinamide phosphate + ADP (R05221, EC 2.7.1.156). Catalysed by adenosylcobinamide kinase / adenosylcobinamide-phosphate guanylyltransferase: SRO_5290. Alternatively: Adenosyl cobinamide + GTP <=> Adenosyl cobinamide phosphate + GDP (R06558, EC 2.7.1.156). Catalysed by adenosylcobinamide kinase / adenosylcobinamide-phosphate guanylyltransferase: SRO_5290.
  Alternative to steps 3-4: Adenosyl cobyrinate hexaamide => Adenosyl cobinamide phosphate. Adenosyl cobyrinate hexaamide + D-1-Aminopropan-2-ol O-phosphate + ATP <=> Adenosyl cobinamide phosphate + ADP + Orthophosphate (R06529, EC 6.3.1.10). Catalysed by adenosylcobinamide-phosphate synthase: SRO_5616.
(5) Adenosyl cobinamide phosphate => Adenosine-GDP-cobinamide. Adenosyl cobinamide phosphate + GTP <=> Adenosine-GDP-cobinamide + Diphosphate (R05222, EC 2.7.7.62). Catalysed by adenosylcobinamide kinase / adenosylcobinamide-phosphate guanylyltransferase: SRO_5290.
(6) New starting compound: Dimethylbenzimidazole => N1-(5-Phospho-alpha-D-ribosyl)-5,6-dimethylbenzimidazole. Nicotinate D-ribonucleotide + Dimethylbenzimidazole <=> Nicotinate + N1-(5-Phospho-alpha-D-ribosyl)-5,6-dimethylbenzimidazole + H+ (R04148, EC 2.4.2.21). Catalysed by nicotinate-nucleotide--dimethylbenzimidazole phosphoribosyltransferase: SRO_5924, SRO_5288.
(7) N1-(5-Phospho-alpha-D-ribosyl)-5,6-dimethylbenzimidazole => alpha-Ribazole. N1-(5-Phospho-alpha-D-ribosyl)-5,6-dimethylbenzimidazole + H2O <=> alpha-Ribazole + Orthophosphate (R04594, EC 3.1.3.73). Catalysed by ribonuclease H / adenosylcobalamin/alpha-ribazole phosphatase: SRO_5152.
(8) Adenosine-GDP-cobinamide + alpha-Ribazole => Cobamide coenzyme. Cobamide coenzyme + GMP <=> Adenosine-GDP-cobinamide + alpha-Ribazole (R05223, EC 2.7.8.26). Catalysed by adenosylcobinamide-GDP ribazoletransferase: SRO_5283.

[Reaction sequence 3]
(1) L-Glutamyl-tRNA(Glu) => (S)-4-Amino-5-oxopentanoate. Reaction R04109 (SRO_3257), as in step 2 of reaction sequence 1.
(2) (S)-4-Amino-5-oxopentanoate => 5-Aminolevulinate. Reaction R02272 (SRO_3200, SRO_0337, SRO_6774), as in step 3 of reaction sequence 1.
(3) 5-Aminolevulinate => Porphobilinogen. Reaction R00036 (SRO_3247), as in step 4 of reaction sequence 1.
(4) Porphobilinogen => Hydroxymethylbilane. Reaction R00084 (SRO_3256, SRO_6752), as in step 5 of reaction sequence 1.
(5) Hydroxymethylbilane => Uroporphyrinogen III. Reaction R03165 (SRO_3255), as in step 6 of reaction sequence 1.
(6) Uroporphyrinogen III => Coproporphyrinogen III. Reaction R03197 (SRO_1771), as in step 7 of reaction sequence 1.
(7) Coproporphyrinogen III => Coproporphyrin III. Coproporphyrinogen III + 3 Oxygen <=> Coproporphyrin III + 3 Hydrogen peroxide (R04178, EC 1.3.3.15). Catalysed by protoporphyrinogen/coproporphyrinogen III oxidase: SRO_0828, SRO_1768, SRO_0482.
(8) Coproporphyrin III => Fe-coproporphyrin III. Fe-coproporphyrin III + 2 H+ <=> Coproporphyrin III + Fe2+ (R11329, EC 4.99.1.9). Catalysed by protoporphyrin/coproporphyrin ferrochelatase: SRO_1974.
(9) Fe-coproporphyrin III => Heme. Fe-coproporphyrin III + 2 Hydrogen peroxide <=> Heme + 2 CO2 + 4 H2O (R11522, EC 1.3.98.5). Catalysed by hydrogen peroxide-dependent heme synthase: SRO_1767.

[Reaction sequence 4]
(1) L-Glutamyl-tRNA(Glu) => (S)-4-Amino-5-oxopentanoate. Reaction R04109 (SRO_3257), as in step 2 of reaction sequence 1.
(2) (S)-4-Amino-5-oxopentanoate => 5-Aminolevulinate. Reaction R02272 (SRO_3200, SRO_0337, SRO_6774), as in step 3 of reaction sequence 1.
(3) 5-Aminolevulinate => Porphobilinogen. Reaction R00036 (SRO_3247), as in step 4 of reaction sequence 1.
(4) Porphobilinogen => Hydroxymethylbilane. Reaction R00084 (SRO_3256, SRO_6752), as in step 5 of reaction sequence 1.
(5) Hydroxymethylbilane => Uroporphyrinogen III. Reaction R03165 (SRO_3255), as in step 6 of reaction sequence 1.
(6) Uroporphyrinogen III => Precorrin 2. 2 S-Adenosyl-L-methionine + Uroporphyrinogen III <=> 2 S-Adenosyl-L-homocysteine + Precorrin 2 (R03194, EC 2.1.1.107). Catalysed by uroporphyrin-III C-methyltransferase / precorrin-2 dehydrogenase / sirohydrochlorin ferrochelatase: SRO_5925; uroporphyrinogen III methyltransferase / synthase: SRO_3255.
(7) Precorrin 2 => Sirohydrochlorin. Precorrin 2 + NAD+ <=> Sirohydrochlorin + NADH + H+ (R03947, EC 1.3.1.76). Catalysed by uroporphyrin-III C-methyltransferase / precorrin-2 dehydrogenase / sirohydrochlorin ferrochelatase: SRO_5925.
(8) Sirohydrochlorin => Siroheme. Siroheme + 2 H+ <=> Fe2+ + Sirohydrochlorin (R02864, EC 4.99.1.4). Catalysed by uroporphyrin-III C-methyltransferase / precorrin-2 dehydrogenase / sirohydrochlorin ferrochelatase: SRO_5925.

[Reaction sequence 5 (genes listed for only part of it)]
(1) Uroporphyrinogen III => Precorrin 2. Reaction R03194 (SRO_5925, SRO_3255), as in step 6 of reaction sequence 4.
(2) Precorrin 2 => Sirohydrochlorin. Reaction R03947 (SRO_5925), as in step 7 of reaction sequence 4.
(3) Sirohydrochlorin => Cobalt-sirohydrochlorin. Sirohydrochlorin + Cobalt ion <=> Cobalt-sirohydrochlorin + 2 H+ (R05807, EC 4.99.1.3). Catalysed by sirohydrochlorin cobaltochelatase: SRO_5604.
(4) Cobalt-sirohydrochlorin => Cobalt-factor III. Cobalt-sirohydrochlorin + S-Adenosyl-L-methionine <=> Cobalt-factor III + S-Adenosyl-L-homocysteine (R05808, EC 2.1.1.151). Catalysed by precorrin-2/cobalt-factor-2 C20-methyltransferase: SRO_5610.
(5) Cobalt-factor III => Cobalt-precorrin 4. S-Adenosyl-L-methionine + Cobalt-factor III + Reduced acceptor <=> S-Adenosyl-L-homocysteine + Cobalt-precorrin 4 + Acceptor (R11580, EC 2.1.1.272). Catalysed by cobalt-precorrin 5A hydrolase / cobalt-factor III methyltransferase / precorrin-3B C17-methyltransferase: SRO_5606.
(6) Cobalt-precorrin 4 => Cobalt-precorrin 5A. Cobalt-precorrin 4 + S-Adenosyl-L-methionine <=> Cobalt-precorrin 5A + S-Adenosyl-L-homocysteine (R05810, EC 2.1.1.271). Catalysed by precorrin-4/cobalt-precorrin-4 C11-methyltransferase: SRO_5608.
(7) Cobalt-precorrin 5A => Cobalt-precorrin 5B. Cobalt-precorrin 5A + H2O <=> Cobalt-precorrin 5B + Acetaldehyde (R07772, EC 3.7.1.12). Catalysed by cobalt-precorrin 5A hydrolase / cobalt-factor III methyltransferase / precorrin-3B C17-methyltransferase: SRO_5606.
(8) Cobalt-precorrin 5B => Cobalt-precorrin 6. Reaction R07773. No gene is listed for this step.
(9) Cobalt-precorrin 6 => Cobalt-dihydro-precorrin 6. Cobalt-precorrin 6 + NADH + H+ <=> Cobalt-dihydro-precorrin 6 + NAD+ (R05812, EC 1.3.1.106). Catalysed by precorrin-6A/cobalt-precorrin-6A reductase: SRO_1129.
(10) Cobalt-dihydro-precorrin 6 => Cobalt-precorrin 7. Cobalt-dihydro-precorrin 6 + S-Adenosyl-L-methionine <=> Cobalt-precorrin 7 + S-Adenosyl-L-homocysteine + CO2 (R07774, EC 2.1.1.196). Catalysed by precorrin-6B C5,15-methyltransferase / cobalt-precorrin-6B C5,C15-methyltransferase: SRO_5923, SRO_5607.
(11) Cobalt-precorrin 7 => Cobalt-precorrin 8. Cobalt-precorrin 7 + S-Adenosyl-L-methionine <=> Cobalt-precorrin 8 + S-Adenosyl-L-homocysteine (R07775, EC 2.1.1.289). Catalysed by precorrin-6B C5,15-methyltransferase / cobalt-precorrin-6B C5,C15-methyltransferase: SRO_5923, SRO_5607.
(12) Cobalt-precorrin 8 <=> Cobyrinate (R05814, EC 5.4.99.60). Catalysed by precorrin-8X/cobalt-precorrin-8 methylmutase: SRO_5605.
(13) Cobyrinate => Cob(II)yrinate a,c diamide. Cobyrinate + 2 L-Glutamine + 2 ATP + 2 H2O <=> Cob(II)yrinate a,c diamide + 2 L-Glutamate + 2 ADP + 2 Orthophosphate (R05815, EC 6.3.5.11). Catalysed by cobyrinic acid a,c-diamide synthase: SRO_5611.

[Reaction sequence 6 (genes listed for only part of it)]
(1) Uroporphyrinogen III => Precorrin 2. Reaction R03194 (SRO_5925, SRO_3255), as in step 6 of reaction sequence 4.
(2) Precorrin 2 => Precorrin 3A. S-Adenosyl-L-methionine + Precorrin 2 <=> S-Adenosyl-L-homocysteine + Precorrin 3A + H+ (R03948, EC 2.1.1.130). Catalysed by precorrin-2/cobalt-factor-2 C20-methyltransferase: SRO_5610.
(3) Precorrin 3A => Precorrin 3B. Reaction R05217. No gene is listed for this step.
(4) Precorrin 3B => Precorrin 4. S-Adenosyl-L-methionine + Precorrin 3B <=> S-Adenosyl-L-homocysteine + Precorrin 4 (R05180, EC 2.1.1.131). Catalysed by cobalt-precorrin 5A hydrolase / cobalt-factor III methyltransferase / precorrin-3B C17-methyltransferase: SRO_5606.
(5) Precorrin 4 => Precorrin 5. S-Adenosyl-L-methionine + Precorrin 4 <=> S-Adenosyl-L-homocysteine + Precorrin 5 (R05181, EC 2.1.1.133). Catalysed by precorrin-4/cobalt-precorrin-4 C11-methyltransferase: SRO_5608.
(6) Precorrin 5 => Precorrin 6X. Precorrin 6X + Acetate + S-Adenosyl-L-homocysteine <=> Precorrin 5 + S-Adenosyl-L-methionine + H2O (R05219, EC 2.1.1.152). Catalysed by precorrin-6A synthase: SRO_1128.
(7) Precorrin 6X => Precorrin 6Y. Precorrin 6Y + NADP+ <=> Precorrin 6X + NADPH + H+ (R05150, EC 1.3.1.54). Catalysed by precorrin-6A/cobalt-precorrin-6A reductase: SRO_1129.
(8) Precorrin 6Y => Precorrin 8X. 2 S-Adenosyl-L-methionine + Precorrin 6Y <=> 2 S-Adenosyl-L-homocysteine + Precorrin 8X + CO2 (R05149, EC 2.1.1.132). Catalysed by precorrin-6B C5,15-methyltransferase / cobalt-precorrin-6B C5,C15-methyltransferase: SRO_5923, SRO_5607.
(9) Precorrin 8X <=> Hydrogenobyrinate (R05177, EC 5.4.99.61). Catalysed by precorrin-8X/cobalt-precorrin-8 methylmutase: SRO_5605.
(10) Hydrogenobyrinate => Hydrogenobyrinate a,c diamide. Hydrogenobyrinate + 2 L-Glutamine + 2 ATP + 2 H2O <=> Hydrogenobyrinate a,c diamide + 2 Orthophosphate + 2 L-Glutamate + 2 ADP (R05224, EC 6.3.5.9). Catalysed by cobyrinic acid a,c-diamide synthase: SRO_5611.
(11) Hydrogenobyrinate a,c diamide => Cob(II)yrinate a,c diamide. Hydrogenobyrinate a,c diamide + Cobalt ion + ATP + H2O <=> Cob(II)yrinate a,c diamide + Orthophosphate + ADP + H+ (R05227, EC 6.6.1.2). Catalysed by cobaltochelatase CobN: SRO_5614.

[Further reactions]
  Cob(I)yrinate a,c diamide => Adenosyl cobyrinate a,c diamide. Cob(I)yrinate a,c diamide + ATP <=> Adenosyl cobyrinate a,c diamide + Triphosphate (R05220, EC 2.5.1.17). Catalysed by cob(I)alamin adenosyltransferase: SRO_2456; cob(I)alamin adenosyltransferase: SRO_5612.
  Uroporphyrinogen I => Coproporphyrinogen I. Uroporphyrinogen I <=> Coproporphyrinogen I + 4 CO2 (R04972, EC 4.1.1.37). Catalysed by uroporphyrinogen decarboxylase: SRO_1771.
  Protoporphyrin => Magnesium protoporphyrin. ATP + Protoporphyrin + Magnesium cation + H2O <=> ADP + Orthophosphate + Magnesium protoporphyrin + 2 H+ (R03877, EC 6.6.1.1). Catalysed by magnesium chelatase subunit D: SRO_5613.
  Fe2+ => Fe3+. Oxygen + 4 Fe2+ + 4 H+ <=> 4 Fe3+ + 2 H2O (R00078, EC 1.16.3.1). Catalysed by bacterioferritin: SRO_5345; multicopper oxidase: SRO_5912, SRO_7021.
  Biliverdin => Bilirubin. Bilirubin + Oxidised coenzyme F420-(gamma-Glu)n <=> Biliverdin + Reduced coenzyme F420-(gamma-Glu)n (R12481, EC 1.3.98.-). Catalysed by F420H(2)-dependent biliverdin reductase: SRO_3488.
  Heme => Heme O. Heme + H2O + trans,trans-Farnesyl diphosphate <=> Heme O + Diphosphate (R07411, EC 2.5.1.141). Catalysed by heme o synthase: SRO_5546.
  Heme O => Heme A. Heme O + H2O + 2 Acceptor <=> Heme A + 2 Reduced acceptor (R07412, EC 1.17.99.9). Catalysed by heme a synthase: SRO_5549.
  Heme => Biliverdin + Fe2+. Heme + 6 Reduced ferredoxin + 3 Oxygen + 6 H+ <=> Biliverdin + Fe2+ + CO + 6 Oxidized ferredoxin + 3 H2O (R11579, EC 1.14.15.20). Catalysed by heme oxygenase (biliverdin-producing, ferredoxin): SRO_5192.
  Cob(I)alamin => Cobamide coenzyme. ATP + Cob(I)alamin <=> Triphosphate + Cobamide coenzyme (R01492, EC 2.5.1.17). Catalysed by cob(I)alamin adenosyltransferase: SRO_2456; cob(I)alamin adenosyltransferase: SRO_5612.
  Cobinamide => Adenosyl cobinamide. ATP + Cobinamide <=> Triphosphate + Adenosyl cobinamide (R07268, EC 2.5.1.17). Catalysed by cob(I)alamin adenosyltransferase: SRO_2456; cob(I)alamin adenosyltransferase: SRO_5612.

[Compounds on the reference map, across all species]
L-Glutamate; Heme; Glycine; L-Threonine; Cobamide coenzyme; 5-Aminolevulinate; Bilirubin; Biliverdin; Cytochrome c; Cob(II)alamin; Siroheme; Cob(I)alamin; Porphobilinogen; Aquacob(III)alamin; Hydroxymethylbilane; Uroporphyrinogen III; Protoporphyrinogen IX; Hemoglobin; Chlorophyllide; Protoporphyrin; Precorrin 2; Uroporphyrin III; 4,5-Dioxopentanoate; Cyanocobalamin; Protochlorophyllide; L-Glutamyl-tRNA(Glu); Transferrin[Fe(II)]2; Dimethylbenzimidazole; Transferrin[Fe(III)]2; (R)-1-Aminopropan-2-ol; Coproporphyrinogen III; Aminoimidazole ribotide; Magnesium protoporphyrin; (S)-4-Amino-5-oxopentanoate; D-1-Aminopropan-2-ol O-phosphate; Magnesium protoporphyrin monomethyl ester; N1-(5-Phospho-alpha-D-ribosyl)-5,6-dimethylbenzimidazole; Chlorophyll a; Chlorophyll b; Uroporphyrinogen I; Uroporphyrin I; Coproporphyrinogen I; Coproporphyrin I; Coproporphyrin III; Precorrin 3A; Cobyrinate; Cobinamide; alpha-Ribazole; Coenzyme F430; Sirohydrochlorin; Apoferritin; Apotransferrin; Oxyhemoglobin; Myoglobin; Cytochrome a; Catalase; Peroxidase; (3Z)-Phycocyanobilin; Bilirubin beta-diglucuronide; L-Urobilinogen; I-Urobilinogen; D-Urobilinogen; L-Urobilin; Urobilin; D-Urobilin; Pheophytin a; Bacteriopheophytin; (3Z)-Phycoerythrobilin; (3Z)-Phytochromobilin; Precorrin 6Y; Precorrin 6X; Hydrogenobyrinate; Precorrin 3B; Precorrin 4; Precorrin 8X; Precorrin 5; Hydrogenobyrinate a,c diamide; Cob(II)yrinate a,c diamide; Cob(I)yrinate a,c diamide; Adenosyl cobyrinate a,c diamide; Adenosyl cobyrinate hexaamide; Adenosyl cobinamide; Adenosyl cobinamide phosphate; Adenosine-GDP-cobinamide; Bacteriochlorophyll a; Bacteriochlorophyll b; Cobalt-sirohydrochlorin; Cobalt-precorrin 4; Cobalt-precorrin 6; Cobalt-dihydro-precorrin 6; Cobalt-precorrin 8; 15,16-Dihydrobiliverdin; 13(1)-Hydroxy-magnesium-protoporphyrin IX 13-monomethyl ester; 13(1)-Oxo-magnesium-protoporphyrin IX 13-monomethyl ester; Divinylprotochlorophyllide; Divinyl chlorophyllide a; Divinylchlorophyll a; Zn-Bacteriochlorophyll a; L-Threonine O-3-phosphate; Fe2+; Fe3+; Heme A; Heme O; Cobalt-precorrin 5A; Cobalt-precorrin 5B; Cobalt-precorrin 7; 7(1)-Hydroxychlorophyllide a; Chlorophyllide b; Cobalt-factor III; Pheophorbide a; Red chlorophyll catabolite; Pyropheophorbide a; Primary fluorescent chlorophyll catabolite; 7(1)-Hydroxychlorophyll a; 3-Vinylbacteriochlorophyllide a; 3-Hydroxyethylbacteriochlorophyllide a; 3-Hydroxyethylchlorophyllide a; Bacteriochlorophyllide a; Bacteriochlorophyllide b; 8-Ethyl-12-methyl-3-vinylbacteriochlorophyllide d; Bacteriochlorophyllide d; Bacteriochlorophyllide c; Bacteriochlorophyll d; Bacteriochlorophyll c; Ferritin; 5-Oxo-delta-bilirubin; Geranylgeranyl bacteriochlorophyllide a; Fe-coproporphyrin III; 8,12-Diethyl-3-vinylbacteriochlorophyllide d; 12-Ethyl-8-propyl-3-vinylbacteriochlorophyllide d; 12-Ethyl-8-isobutyl-3-vinylbacteriochlorophyllide d; 8-Ethyl-12-methylbacteriochlorophyllide d; 8,12-Diethylbacteriochlorophyllide d; 12-Ethyl-8-propylbacteriochlorophyllide d; 12-Ethyl-8-isobutylbacteriochlorophyllide d; Geranylgeranyl bacteriochlorophyllide b; Nickel-sirohydrochlorin; Nickel-sirohydrochlorin a,c-diamide; 15,17(3)-Seco-F430-17(3)-acid; Bacteriochlorophyllide e; Biliverdin-IX-delta; Biliverdin-IX-beta; 5-Hydroxybenzimidazole; 12,18-Didecarboxysiroheme; Dihydro-heme d1; Heme d1; 5-Methoxybenzimidazole; 5-Methoxy-6-methylbenzimidazole

Name of this pathway: Porphyrin metabolism - Streptomyces rochei
KEGG pathway srj00860
Class: Metabolism > Metabolism of cofactors and vitamins

Porphyrins are a group of chemical compounds with the backbone ring structure consisting of four linked pyrrole units. Metal complexes of porphyrins, as well as those of corrinoids with the one-carbon shorter ring structure, play important biological roles. They include iron-containing heme, magnesium-containing chlorophyll, nickel-containing coenzyme F430 and cobalt-containing cobamide (such as vitamin B12 coenzyme) as shown in this map.

[Modules complete in this genome]
  Heme biosynthesis, plants and bacteria, glutamate => heme (M00121)
  Cobalamin biosynthesis, cobyrinate a,c-diamide => cobalamin (M00122)
  Siroheme biosynthesis, glutamyl-tRNA => siroheme (M00846)
  Heme biosynthesis, bacteria, glutamyl-tRNA => coproporphyrin III => heme (M00926)

[Related pathways]
  Purine metabolism; Alanine, aspartate and glutamate metabolism; Glycine, serine and threonine metabolism; Riboflavin metabolism
